Organism: Deinococcus geothermalis DSM 11300. Proteins placed by automatic annotation (unreviewed entries).

Member: pyridoxal 5'-phosphate synthase (glutamine hydrolyzing) (EC 4.3.3.6). Genes: pdxS (Dgeo_1106, Q1IZD0)
  aldehydo-D-ribose 5-phosphate + D-glyceraldehyde 3-phosphate + L-glutamine = pyridoxal 5'-phosphate + L-glutamate + phosphate + 3 H2O + H(+) [RHEA:31507]

Pathway: pyridoxal 5'-phosphate biosynthesis (cofactor biosynthesis) in Deinococcus geothermalis DSM 11300.
